DTTP biosynthesis in Novosphingobium pentaromativorans US6-1

Class: Pyrimidine metabolism. Proteins placed by automatic annotation (unreviewed entries).

Member: thymidylate synthase (EC 2.1.1.45). Genes: thyA (NSU_4027, G6EI56)
  dUMP + (6R)-5,10-methylene-5,6,7,8-tetrahydrofolate = 7,8-dihydrofolate + dTMP [RHEA:12104]
